DTTP biosynthesis in Marisediminicola antarctica

Class: Pyrimidine metabolism. Proteins placed by automatic annotation (unreviewed entries).

Member: thymidylate synthase (FAD) (EC 2.1.1.148). Genes: thyX (BHD05_13115, A0A7L5AMB6)
  dUMP + (6R)-5,10-methylene-5,6,7,8-tetrahydrofolate + NADPH + H(+) = dTMP + (6S)-5,6,7,8-tetrahydrofolate + NADP(+) [RHEA:29043]
